A KEGG organism pathway
Organism: Celeribacter indicus (Prokaryotes > Bacteria > Alphaproteobacteria > Celeribacter)
Projected from a reference pathway through KEGG orthologs, so not all of it need apply to this organism.

Interactions and regulation (reference wiring, genes placed by orthology)
Key: -> activation, -| inhibition, => induced expression, =| repressed expression, --- binding, -+- dissociation, ..> indirect effect, -/- lost interaction, ... state change.
P73_0406 [ompU] -> beta-Lactam antibiotics
beta-Lactam antibiotics -| P73_2904 [mrcA]; P73_3698 [mrdA]; P73_3213 [ftsI]; the complex of P73_3061 [acrB]/P73_1115 [acrB] + P73_3060 [acrA]/P73_1114 [acrA] + P73_1259 [tolC]
beta-Lactam antibiotics -> P73_4165 [oppA] group (P73_4165 [oppA], P73_4164 [oppB], P73_4163 [oppC], P73_4162 [oppD], P73_4161 [oppF]) (indirect effect)
P73_4165 [oppA] group -> P73_2686 [nagZ] (indirect effect)

Genes
P73_0406: porin [K08720]
P73_2686: beta-hexosamidase [K01207; EC 3.2.1.52]
P73_4165: extracellular solute-binding protein [K15580]
P73_4164: peptide ABC transporter permease [K15581]
P73_4163: binding-protein-dependent transport system inner membrane protein [K15582]
P73_4162: oligopeptide/dipeptide ABC transporter ATPase [K15583]
P73_4161: oligopeptide/dipeptide ABC transporter ATPase [K10823]
P73_3060: RND family efflux transporter MFP subunit [K03585]
P73_1114: protein secretion protein [K03585]
P73_3061: hydrophobe/amphiphile efflux-1 (HAE1) family protein [K18138]
P73_1115: hydrophobe/amphiphile efflux-1 (HAE1) family transporter [K18138]
P73_1259: TolC family type I secretion outer membrane protein [K12340]
P73_2904: penicillin-binding protein 1A [K05366; EC 2.4.99.28, 3.4.16.4]
P73_3698: penicillin-binding protein 2 [K05515; EC 3.4.16.4]
P73_3213: peptidoglycan synthetase FtsI [K03587; EC 3.4.16.4]

The pathway described above: beta-Lactam resistance - Celeribacter indicus
KEGG pathway cid01501
Class: Human Diseases > Drug resistance: antimicrobial

The beta-lactam antibiotics are the most widely used group of antibiotics, which exert their effect by interfering with the structural crosslinking of peptidoglycans in bacterial cell walls. Over the past decades, a rapid increase in the number of beta-lactam-resistant clinical isolates is observed. Bacterial resistance to beta-lactam antibiotics can be achieved by any of the following strategies: producing inactivating enzymes called beta-lactamases, altering the beta-lactam targets of penicillin-binding proteins (PBPs), reducing transport of beta-lactams into the periplasmic space via changes in porins, and using the mechanisms for exclusion of beta-lactams by way of efflux pumps. Resistance may result from intrinsic properties of organisms, through gene mutations, and through plasmid- and transposon-specified genes.
